One subsystem of Path2Models BMID000000140914, a genome-scale metabolic model of Xanthomonas albilineans (strain GPE PC73 / CFBP 7063): 3 reactions and 1 gene.
The model assigns no subsystems; reactions are grouped by the KEGG pathway of their KEGG reaction, so a group may be only a fragment of its pathway. Arrows are two-way because the pipeline did not curate directions.

1. R08042, EC 1.-.-.-
   H2O + 2-hydroxylamino-4,6-dinitrotoluene + 2 NAD(+) <-> 2 H(+) + 2 NADH(2-) + 2,4,6-trinitrotoluene  (intracellular)
   Genes: XALc_2507
   KEGG R08042

2. R08017, EC 1.-.-.-
   2 H(+) + 2 NADH(2-) + 2,4,6-trinitrotoluene <-> 4-hydroxylamino-2,6-dinitrotoluene + H2O + 2 NAD(+)  (intracellular)
   Genes: XALc_2507
   KEGG R08017

3. R08014, EC 1.-.-.-, 1.7.1.-
   2 H(+) + 2,4,6-trinitrotoluene + 2 NADPH <-> 4-hydroxylamino-2,6-dinitrotoluene + H2O + 2 NADP(+)  (intracellular)
   Genes: XALc_2507
   KEGG R08014

Subsystem: Nitrotoluene degradation